Il3ra
Organism: Rattus norvegicus (translated from human by orthology)
Identifier: E9PSX4

Regulation collected from pathway and interaction resources:
1. A0A8I6AM23 acts on Il3ra [HPRD, NetPath, PhosphoPoint, SPIKE; PMID 15988755]
2. Csf2 (Granulocyte-macrophage colony-stimulating factor) acts on Il3ra [CellCall, CellTalkDB, Cellinker, Fantom5, HPRD, Ramilowski2015, connectomeDB2020, iTALK; PMID 7957082]
3. Jak2 (Tyrosine-protein kinase JAK2) acts on Il3ra [HPRD, NetPath, PhosphoPoint, SPIKE, Wang; PMID 15988755]
4. Zbtb16 activates Il3ra [SPIKE; PMID 19723763]
5. Signalling regulators without a cited paper, each inhibits Il3ra: A0A8I6A963, A6H9E6, A6HL40, A6K4I9, Cbl, Cblb, Cblc, Ptpn6, Socs2 [Wang]
6. Signalling regulators without a cited paper, each activates Il3ra: Prkaca, Prkacb [Wang]
7. Binding partners, no direction known: A6HSJ2 [HPRD, NetPath, SPIKE, Wang; PMID 8649415]; Fyn [DOMINO, SPIKE; PMID 17474147]; Nck1 [DOMINO, SPIKE; PMID 17474147]; Plcg1 [DOMINO, InnateDB, SPIKE; PMID 17474147]